Lipid IV(A) biosynthesis in Pontibacter actiniarum

Class: Glycolipid biosynthesis. Proteins placed by automatic annotation (unreviewed entries).

Sub-pathway: lipid IV(A) from (3R)-3-hydroxytetradecanoyl-[acyl-carrier-protein] and UDP-N-acetyl-alpha-D-glucosamine
Step 2 of 6: UDP-3-O-acyl-N-acetylglucosamine deacetylase (EC 3.5.1.108); 3-hydroxyacyl-[acyl-carrier-protein] dehydratase (EC 4.2.1.59). Genes: lpxC (CA264_12500, A0A1X9YTE7)
  a UDP-3-O-[(3R)-3-hydroxyacyl]-N-acetyl-alpha-D-glucosamine + H2O = a UDP-3-O-[(3R)-3-hydroxyacyl]-alpha-D-glucosamine + acetate [RHEA:67816]
  a (3R)-hydroxyacyl-[ACP] = a (2E)-enoyl-[ACP] + H2O [RHEA:13097]
Step 6 of 6: tetraacyldisaccharide 4'-kinase (EC 2.7.1.130). Genes: lpxK (CA264_05340, A0A1X9YPW9)
  a lipid A disaccharide + ATP = a lipid IVA + ADP + H(+) [RHEA:67840]
